One subsystem of AGORA2 Bacillus thuringiensis HD571, a genome-scale metabolic model of Bacillus thuringiensis HD571, version 2.01: 12 reactions and 18 genes.

1. Acetyl-CoA:acetoacetyl-CoA transferase, reversible, EC 2.8.3.8
   Acetoacetyl-CoA + Acetate ⇌ Acetoacetate + Acetyl-CoA  (cytosol)
   Genes: Bacillus_thuringiensis_HD571__.RAST.CDS.5380 and Bacillus_thuringiensis_HD571__.RAST.CDS.5379

2. (R)-3-Hydroxybutanoate:NAD+ oxidoreductase, EC 1.1.1.30
   (R)-3-hydroxybutyrate + Nicotinamide adenine dinucleotide ⇌ Acetoacetate + proton + Nicotinamide adenine dinucleotide - reduced  (cytosol)
   Genes: Bacillus_thuringiensis_HD571__.RAST.CDS.1701

3. acetoin dehydrogenase complex, EC 2.3.1.190
   (R)-Acetoin + Coenzyme A + Nicotinamide adenine dinucleotide ⇌ Acetaldehyde + Acetyl-CoA + proton + Nicotinamide adenine dinucleotide - reduced  (cytosol)
   Genes: Bacillus_thuringiensis_HD571__.RAST.CDS.433 and Bacillus_thuringiensis_HD571__.RAST.CDS.435 and Bacillus_thuringiensis_HD571__.RAST.CDS.434 and Bacillus_thuringiensis_HD571__.RAST.CDS.432

4. Acetyl-CoA:butyrate-CoA transferase, reversible, EC 2.8.3.8
   Acetate + Butanoyl-CoA ⇌ Acetyl-CoA + Butyrate  (cytosol)
   Genes: Bacillus_thuringiensis_HD571__.RAST.CDS.5379 and Bacillus_thuringiensis_HD571__.RAST.CDS.5380

5. Butyrate kinase, reversible, EC 2.7.2.7
   ATP + Butyrate ⇌ ADP + Butanoyl phosphate  (cytosol)
   Genes: Bacillus_thuringiensis_HD571__.RAST.CDS.1832

6. acetolactate decarboxylase, EC 4.1.1.5
   (S)-2-Acetolactate + proton → (R)-Acetoin + Carbon dioxide  (cytosol)
   Genes: Bacillus_thuringiensis_HD571__.RAST.CDS.3994

7. R R butanediol dehydrogenase, EC 1.1.1.4
   R R 2 3 Butanediol + Nicotinamide adenine dinucleotide ⇌ (R)-Acetoin + proton + Nicotinamide adenine dinucleotide - reduced  (cytosol)
   Genes: Bacillus_thuringiensis_HD571__.RAST.CDS.3811

8. Hydroxymethylglutaryl-CoA lyase, EC 4.1.3.4
   Hydroxymethylglutaryl-CoA → Acetoacetate + Acetyl-CoA  (cytosol)
   Genes: Bacillus_thuringiensis_HD571__.RAST.CDS.211

9. acetoacetyl-CoA reductase reversible
   Acetoacetyl-CoA + proton + Nicotinamide adenine dinucleotide phosphate - reduced → (S)-3-hydroxybutanoyl-CoA(4-) + Nicotinamide adenine dinucleotide phosphate  (cytosol)
   Genes: Bacillus_thuringiensis_HD571__.RAST.CDS.3023

10. (S,S)-Butane-2,3-diol:NAD+ oxidoreductase, EC 1.1.1.76
   (S,S)-2,3-Butanediol + Nicotinamide adenine dinucleotide ⇌ (S)-Acetoin + proton + Nicotinamide adenine dinucleotide - reduced  (cytosol)
   Genes: Bacillus_thuringiensis_HD571__.RAST.CDS.3811

11. acyl-CoA dehydrogenase (butanoyl-CoA), EC 1.3.8.1
   crotonoyl-CoA(4-) + proton + Nicotinamide adenine dinucleotide - reduced ⇌ Butanoyl-CoA + Nicotinamide adenine dinucleotide  (cytosol)
   Genes: Bacillus_thuringiensis_HD571__.RAST.CDS.741 or Bacillus_thuringiensis_HD571__.RAST.CDS.5426 or Bacillus_thuringiensis_HD571__.RAST.CDS.2695 or Bacillus_thuringiensis_HD571__.RAST.CDS.3021 or Bacillus_thuringiensis_HD571__.RAST.CDS.3022

12. acyl-CoA dehydrogenase (butanoyl-CoA)
   Butanoyl-CoA + Flavin adenine dinucleotide oxidized → crotonoyl-CoA(4-) + Flavin adenine dinucleotide reduced  (cytosol)
   Genes: Bacillus_thuringiensis_HD571__.RAST.CDS.208

Genes: Bacillus_thuringiensis_HD571__.RAST.CDS.5380, Bacillus_thuringiensis_HD571__.RAST.CDS.5379, Bacillus_thuringiensis_HD571__.RAST.CDS.3994, Bacillus_thuringiensis_HD571__.RAST.CDS.741, Bacillus_thuringiensis_HD571__.RAST.CDS.5426, Bacillus_thuringiensis_HD571__.RAST.CDS.2695, Bacillus_thuringiensis_HD571__.RAST.CDS.3021, Bacillus_thuringiensis_HD571__.RAST.CDS.3022, Bacillus_thuringiensis_HD571__.RAST.CDS.208, Bacillus_thuringiensis_HD571__.RAST.CDS.433, Bacillus_thuringiensis_HD571__.RAST.CDS.435, Bacillus_thuringiensis_HD571__.RAST.CDS.434, Bacillus_thuringiensis_HD571__.RAST.CDS.432, Bacillus_thuringiensis_HD571__.RAST.CDS.1701, Bacillus_thuringiensis_HD571__.RAST.CDS.3811, Bacillus_thuringiensis_HD571__.RAST.CDS.1832, Bacillus_thuringiensis_HD571__.RAST.CDS.211, Bacillus_thuringiensis_HD571__.RAST.CDS.3023

Subsystem: Butanoate metabolism